Organism: Prosthecomicrobium pneumaticum. Proteins placed by automatic annotation (unreviewed entries).

Member: anhydro-N-acetylmuramic acid kinase (EC 2.7.1.170). Genes: anmK (GGQ63_003740, A0A7W9FPZ0)
  1,6-anhydro-N-acetyl-beta-muramate + ATP + H2O = N-acetyl-D-muramate 6-phosphate + ADP + H(+) [RHEA:24952]

Pathway: 1,6-anhydro-N-acetylmuramate degradation (amino-sugar metabolism) in Prosthecomicrobium pneumaticum.
